One subsystem of KBase model GCF_001597285.1, a genome-scale metabolic model of Aquipseudomonas alcaligenes: 12 reactions and 14 genes.
The model file names no subsystems; reactions are grouped by the subsystem or pathway that their identifiers have in BiGG, VMH, KEGG or MetaCyc, so a group may be only a fragment of its pathway.

- Phosphate + N-Ribosylnicotinamide <=> H+ + Nicotinamide + Ribose 1-phosphate in the cytosol. N-Ribosylnicotinamide:orthophosphate ribosyltransferase (EC 2.4.2.1), encoded by A0T30_RS00630. KEGG R02294.
- H2O + Nicotinamide => NH3 + Niacin in the cytosol. Nicotinamide amidohydrolase (EC 3.5.1.19, 3.5.1.4), encoded by A0T30_RS10050. KEGG R01268.
- Phosphate + Nicotinate D-ribonucleoside <=> H+ + Niacin + Ribose 1-phosphate in the cytosol. Nicotinate D-ribonucleoside:orthophosphate ribosyltransferase (EC 2.4.2.1), encoded by A0T30_RS00630. KEGG R02295.
- PPi + Nicotinate ribonucleotide <=> PRPP + Niacin in the cytosol. Nicotinate D-ribonucleotide:diphosphate phosphoribosyltransferase (EC 2.4.2.11), encoded by pncB [A0T30_RS10045]. KEGG R01724.
- H+ + PRPP + Quinolinate => CO2 + PPi + Nicotinate ribonucleotide in the cytosol. Nicotinate-nucleotide:pyrophosphate phosphoribosyltransferase (carboxylating) (EC 2.4.2.19), encoded by nadC [A0T30_RS18615]. KEGG R03348.
- ATP + Nicotinate ribonucleotide <=> PPi + Deamido-NAD in the cytosol. ATP:nicotinamide-nucleotide adenylyltransferase (EC 2.7.7.1, 2.7.7.18), encoded by nadD [A0T30_RS05095]. KEGG R03005.
- ATP + NH3 + Deamido-NAD => NAD + PPi + AMP + 2 H+ in the cytosol. deamido-NAD+:ammonia ligase (AMP-forming) (EC 6.3.1.5, 6.3.5.1), encoded by nadE [A0T30_RS10040]. KEGG R00189.
- NAD + NADPH <=> NADH + NADP in the cytosol. NADPH:NAD+ oxidoreductase (B-specific) (EC 1.6.1.1, 1.6.1.2, 1.6.1.3), encoded by sthA [A0T30_RS14400] or (A0T30_RS02675 and A0T30_RS02670) or A0T30_RS02665. KEGG R00112.
- ATP + N-Ribosylnicotinamide <=> ADP + H+ + Nicotinamide ribonucleotide in the cytosol. ATP:N-ribosylnicotinamide 5'-phosphotransferase (EC 2.7.1.22), encoded by A0T30_RS10875. KEGG R02324.
- ATP + NAD <=> NADP + ADP + H+ in the cytosol. ATP:NAD+ 2'-phosphotransferase (EC 2.7.1.23), encoded by A0T30_RS09620. KEGG R00104.
- O2 + L-Aspartate => H2O2 + H+ + Iminoaspartate in the cytosol. L-aspartate:oxygen oxidoreductase (EC 1.4.3.16), encoded by nadB [A0T30_RS08195]. KEGG R00481.
- Glycerone-phosphate + Iminoaspartate => 2 H2O + Phosphate + Quinolinate in the cytosol. glycerone phosphate:iminosuccinate alkyltransferase (cyclizing) (EC 2.5.1.72), encoded by nadA [A0T30_RS16175]. KEGG R04292.

Subsystem: Nicotinate and nicotinamide metabolism